EMBL GEMs Duganella zoogloeoides ATCC 25935: NAD Metabolism
Organism: Duganella zoogloeoides ATCC 25935
4 reactions and 4 genes.
The model file names no subsystems; reactions are grouped by the subsystem or pathway that their identifiers have in BiGG, VMH, KEGG or MetaCyc, so a group may be only a fragment of its pathway.

reaction | equation | compartment | EC | gene rule | PMID
Nicotinate-mononucleotide adenylyltransferase | ATP + Deamino-NAD+ + L-Glutamine + H2O → AMP + L-Glutamate + H+ + Nicotinamide adenine dinucleotide + Diphosphate | cytosol | 6.3.5.1 | F460_RS0108680 [WP_019921306_1] or F460_RS0112350 [WP_019922030_1] or mnmA [WP_019923647_1] | -
Nicotinamide ribonucleotide phosphohydrolase | H2O + NMN → Phosphate + N Ribosylnicotinamide C11H15N2O5 | cytosol | 3.1.3.5 | F460_RS0105835 [WP_019920751_1] | -
Nicotinate D-ribonucleotide synthase (ATP) | ATP + Nicotinate D-ribonucleoside → ADP + H+ + Nicotinate D-ribonucleotide | cytosol | 2.7.1.173 | F460_RS0105835 [WP_019920751_1] | -
5'-nucleotidase | H2O + Nicotinate D-ribonucleotide → Phosphate + Nicotinate D-ribonucleoside | cytosol | 3.1.3.5 | - | -

Genes: F460_RS0108680, F460_RS0112350, mnmA, F460_RS0105835